# Glyoxylate and dicarboxylate metabolism - Fusobacterium mortiferum
KEGG pathway fmo00630
Organism: Fusobacterium mortiferum (Prokaryotes > Bacteria > Fusobacteriota > Fusobacterium)
Genes are placed on KEGG's reference pathway by orthology. The organism may not use every step.
Class: Metabolism > Carbohydrate metabolism

Reactions:
  Acetyl-CoA => Acetoacetyl-CoA. 2 Acetyl-CoA <=> CoA + Acetoacetyl-CoA (R00238, EC 2.3.1.9). Catalysed by acetyl-CoA C-acetyltransferase: C4N19_07610.
  (R)-3-Hydroxybutanoyl-CoA => Crotonoyl-CoA. (R)-3-Hydroxybutanoyl-CoA <=> Crotonoyl-CoA + H2O (R03027, EC 4.2.1.55). Catalysed by 3-hydroxybutyryl-CoA dehydratase: C4N19_06740.
  Glycine => L-Serine. 5,10-Methylenetetrahydrofolate + Glycine + H2O <=> Tetrahydrofolate + L-Serine (R00945, EC 2.1.2.1). Catalysed by glycine hydroxymethyltransferase: glyA (C4N19_05100).
  Hydroxypyruvate => D-Glycerate. D-Glycerate + NAD+ <=> Hydroxypyruvate + NADH + H+ (R01388, EC 1.1.1.29). Catalysed by glycerate dehydrogenase: C4N19_05860.
  L-Glutamate => L-threo-3-Methylaspartate. L-threo-3-Methylaspartate <=> L-Glutamate (R00262, EC 5.4.99.1). Catalysed by methylaspartate mutase sigma subunit: C4N19_13175; methylaspartate mutase epsilon subunit: C4N19_13185.
  L-threo-3-Methylaspartate => Mesaconate. L-threo-3-Methylaspartate <=> Mesaconate + Ammonia (R03696, EC 4.3.1.2). Catalysed by methylaspartate ammonia-lyase: C4N19_13190.
  Glycolate <=> Glyoxylate. Glycolate + NAD+ <=> Glyoxylate + NADH + H+ (R00717, EC 1.1.1.29). Catalysed by glycerate dehydrogenase: C4N19_05860.
  L-Glutamate => L-Glutamine. ATP + L-Glutamate + Ammonia <=> ADP + Orthophosphate + L-Glutamine (R00253, EC 6.3.1.2). Catalysed by glutamine synthetase: C4N19_05110.
  D-Glycerate => 2-Phospho-D-glycerate. D-Glycerate + ATP <=> 2-Phospho-D-glycerate + ADP (R08572, EC 2.7.1.165). Catalysed by glycerate 2-kinase: C4N19_12950.
  4-Hydroxy-2-oxoglutarate <=> Pyruvate + Glyoxylate (R00470, EC 4.1.3.42). Catalysed by 2-dehydro-3-deoxyphosphogluconate aldolase / (4S)-4-hydroxy-2-oxoglutarate aldolase: C4N19_12140.
  Ethylene glycol <=> Glycolaldehyde. Ethylene glycol + NAD+ <=> Glycolaldehyde + NADH + H+ (R01781, EC 1.1.1.77). Catalysed by lactaldehyde reductase: C4N19_01255, C4N19_03870.
